Organism: Eucalyptus grandis
Source: MapMan bin assignment (PLAZA 5.0)

Genes assigned to this bin (1):
- LOC104450068 (E3 ubiquitin-protein ligase CCNB1IP1 homolog)

MapMan bin: Cell cycle organisation > mitosis and meiosis > meiotic recombination > meiotic crossover > class I interference-sensitive crossover pathway > accessory protein (HEI10/ZIP3)
Identifier: 13.3.5.5.1.8
Parent bin: Cell cycle organisation > mitosis and meiosis > meiotic recombination > meiotic crossover > class I interference-sensitive crossover pathway
